Organism: Zea mays Il14H
Source: MaizeGDB_E2P2_Il14H E2P2 pathway table (computationally predicted pathway/genome database)

Reactions in order:
1. L-fucopyranose + ATP => β-L-fucose 1-phosphate + ADP + H+ (EC 2.7.1.52)
   enzyme: fucokinase, encoded by Zm00028ab001080
2. H+ + β-L-fucose 1-phosphate + GTP => GDP-β-L-fucose + diphosphate (EC 2.7.7.30)
   enzyme: fucose-1-phosphate guanylyltransferase, encoded by Zm00028ab001080

Genes (1): Zm00028ab001080

Pathway name: GDP-L-fucose biosynthesis II (from L-fucose)

Identifier: PWY-6
Synonyms: GDP-L-fucose biosynthesis (salvage pathway)
Pathway class: GDP-sugar Biosynthesis
Evidence in the reference record: author statement, experimental
References: PMID 5704313

Summary (from the reference record of this pathway):
General Information: L-Fucose is an important monosaccharide found in a diverse array of organisms. It is a carbohydrate component of bacterial lipopolysaccharides, mammalian and plant glycoproteins (such as the human antigenic glycoproteins or glycolipids of erythrocyte membranes) and various plant cell wall polysaccharides. It is found in xyloglucans and rhamnogalacturonans I and II. Fucosylation is performed by fucosyltransferases which require the activated form GDP-L-fucose (GDP-Fuc) as the donor substrate. The formation of UDP-Fuc occurs via two routes: a) a salvage pathway leading to the formation of UDP-Fuc from free L-fucose (this pathway), and b) a de novo synthesis route from GDP-D-mannose (GDP-L-fucose biosynthesis I (from GDP-D-mannose)). In plants, biosynthesis of GDP-L-fucose is thought to occur mainly through de novo synthesis. The primary role of the sugar salvage pathways is presumed to be in the recycling of sugars derived from the turnover of macromolecules such as polysaccharides, galactolipids and proteoglycans, which have sugar components. Although the presence of GDP-L-fucose pyrophosphorylase activity in sycamore cell cultures and corn roots has been suggested [PMID 5704313, 646802] no enzyme of this pathway have yet been described in plants.
